Organism: Lolium perenne
Source: MapMan bin assignment (PLAZA 5.0)

Genes assigned to this bin (4):
V3.Lp_chr5_0G7464, V3.Lp_chr6_0G10642, V3.Lp_chr2_0G16520, V3.Lp_chr2_0G1950

MapMan bin: Cell cycle organisation > cell cycle control > regulation > MuvB/DREAM regulatory complexes > E2F-DP dimer > component E2F
Identifier: 13.1.2.1.4.1
Parent bin: Cell cycle organisation > cell cycle control > regulation > MuvB/DREAM regulatory complexes > E2F-DP dimer
